Organism: Akanthomyces lecanii. Proteins placed by automatic annotation (unreviewed entries).

Sub-pathway: (S)-dihydroorotate from bicarbonate
Step 2 of 3: aspartate carbamoyltransferase (EC 2.1.3.2); carbamoyl-phosphate synthase (glutamine-hydrolyzing) (EC 6.3.5.5); carbamoyl-phosphate synthase (ammonia) (EC 6.3.4.16); glutaminase (EC 3.5.1.2). Genes: LLEC1_04455 (A0A179IGW3)
  carbamoyl phosphate + L-aspartate = N-carbamoyl-L-aspartate + phosphate + H(+) [RHEA:20013]
  hydrogencarbonate + L-glutamine + 2 ATP + H2O = carbamoyl phosphate + L-glutamate + 2 ADP + phosphate + 2 H(+) [RHEA:18633]
  hydrogencarbonate + NH4(+) + 2 ATP = carbamoyl phosphate + 2 ADP + phosphate + 2 H(+) [RHEA:18029]
  L-glutamine + H2O = L-glutamate + NH4(+) [RHEA:15889]

Sub-pathway: UMP from orotate
Step 1 of 2: orotate phosphoribosyltransferase (EC 2.4.2.10). Genes: LLEC1_02824 (A0A179IK76)
  orotidine 5'-phosphate + diphosphate = orotate + 5-phospho-alpha-D-ribose 1-diphosphate [RHEA:10380]

Not placed at a step:
Other members. Genes: LLEC1_05481 (A0A179I1X4), LLEC1_00819 (A0A179IG50)

Pathway: UMP biosynthesis via de novo pathway (pyrimidine metabolism) in Akanthomyces lecanii.
